MapMan bin: Clade-specific metabolism > Brassicaceae > glucosinolate biosynthesis > methylthioalkylmalate dehydrogenase (IPMDH)
Species: Selaginella moellendorffii
Database: MapMan bin assignment (PLAZA 5.0)
Identifier: 30.1.1.4
Parent bin: Clade-specific metabolism > Brassicaceae > glucosinolate biosynthesis

Genes assigned to this bin (1):
- SMO201G0043
